AGORA2 Enterococcus asini ATCC 700915: Glycolysis/gluconeogenesis
Organism: Enterococcus asini ATCC 700915
29 reactions and 43 genes.

1. 6-phospho-beta-glucosidase, EC 3.2.1.86
   H2O + Salicin 6-phosphate => 2-(Hydroxymethyl)phenol + D-Glucose 6-phosphate  (cytosol)
   Genes: g.30358.CDS.1023 or g.30358.CDS.1038 or g.30358.CDS.1209 or g.30358.CDS.529 or g.30358.CDS.2326 or g.30358.CDS.1772 or g.30358.CDS.1066

2. alpha-D-Glucose 6-phosphate ketol-isomerase, EC 5.3.1.9
   D-Glucose 6-phosphate <=> beta-D-glucose 6-phosphate  (cytosol)
   Genes: g.30358.CDS.848

3. beta-D-Glucose 6-phosphate ketol-isomerase, EC 5.3.1.9
   beta-D-glucose 6-phosphate <=> D-Fructose 6-phosphate  (cytosol)
   Genes: g.30358.CDS.848

4. Phosphofructokinase, EC 2.7.1.11
   ATP + D-Fructose 6-phosphate => ADP + D-Fructose 1,6-bisphosphate + H+  (cytosol)
   Genes: 1158606.4.7_22.peg

5. Fructose-Bisphosphate Aldolase, EC 4.1.2.13
   D-Fructose 1,6-bisphosphate <=> Dihydroxyacetone phosphate + Glyceraldehyde 3-phosphate  (cytosol)
   Genes: 1158606.4.418_5.peg or 1158606.4.65_5.peg

6. Triose-Phosphate Isomerase, EC 5.3.1.1
   Dihydroxyacetone phosphate <=> Glyceraldehyde 3-phosphate  (cytosol)
   Genes: 1158606.4.86_45.peg

7. Glyceraldehyde-3-Phosphate Dehydrogenase, EC 1.2.1.12, 1.2.1.59
   Glyceraldehyde 3-phosphate + NAD+ + phosphate <=> 3-Phospho-D-glyceroyl phosphate + H+ + NADH  (cytosol)
   Genes: 1158606.4.640_11.peg or 1158606.4.88_11.peg

8. Phosphoglycerate Kinase, EC 2.7.2.3
   3-Phospho-D-glycerate + ATP <=> 3-Phospho-D-glyceroyl phosphate + ADP  (cytosol)
   Genes: 1158606.4.87_30.peg

9. Fructose-Bisphosphatase, EC 3.1.3.11
   D-Fructose 1,6-bisphosphate + H2O => D-Fructose 6-phosphate + phosphate  (cytosol)
   Genes: 1158606.4.179_9.peg

10. Glucose-6-Phosphate Isomerase, EC 5.3.1.9
   D-Glucose 6-phosphate <=> D-Fructose 6-phosphate  (cytosol)
   Genes: 1158606.4.37_27.peg

11. phosphoglucomutase, EC 5.4.2.2
   beta D-Glucose 1-phosphate <=> beta-D-glucose 6-phosphate  (cytosol)
   Genes: g.30358.CDS.286 or g.30358.CDS.286

12. Phosphoglucomutase, EC 5.4.2.2, 5.4.2.5, 5.4.2.8
   D-Glucose 1-phosphate <=> D-Glucose 6-phosphate  (cytosol)
   Genes: (g.30358.CDS.1957 or g.30358.CDS.2281) or g.30358.CDS.286

13. Salicin 6 phosphate glucohydrolase, EC 3.2.1.86
   H2O + Salicin 6-phosphate => 2-(Hydroxymethyl)phenol + beta-D-glucose 6-phosphate  (cytosol)
   Genes: (g.30358.CDS.1772 or g.30358.CDS.529 or g.30358.CDS.2326 or g.30358.CDS.1066 or g.30358.CDS.1038 or g.30358.CDS.1209 or g.30358.CDS.1023) or (g.30358.CDS.1023 or g.30358.CDS.1209 or g.30358.CDS.1038 or g.30358.CDS.1066 or g.30358.CDS.529 or g.30358.CDS.2326 or g.30358.CDS.1772)

14. Arbutin 6-phosphate glucohydrolase, EC 3.2.1.86
   Arbutin 6-phosphate + H2O => D-Glucose 6-phosphate + Hydroquinone  (cytosol)
   Genes: g.30358.CDS.2326 or g.30358.CDS.529 or g.30358.CDS.1772 or g.30358.CDS.1066 or g.30358.CDS.1038 or g.30358.CDS.1209 or g.30358.CDS.1023

15. Arbutin 6-phosphate glucohydrolase, EC 3.2.1.86
   Arbutin 6-phosphate + H2O => beta-D-glucose 6-phosphate + Hydroquinone  (cytosol)
   Genes: (g.30358.CDS.1209 or g.30358.CDS.1038 or g.30358.CDS.1023 or g.30358.CDS.1066 or g.30358.CDS.529 or g.30358.CDS.1772 or g.30358.CDS.2326) or (g.30358.CDS.1209 or g.30358.CDS.1038 or g.30358.CDS.1023 or g.30358.CDS.1066 or g.30358.CDS.529 or g.30358.CDS.2326 or g.30358.CDS.1772)

16. alcohol dehydrogenase (ethanol), EC 1.1.1.1, 1.1.1.71
   Ethanol + NAD+ <=> Acetaldehyde + H+ + NADH  (cytosol)
   Genes: (g.30358.CDS.1837 or g.30358.CDS.214 or g.30358.CDS.653) or (g.30358.CDS.1837 or g.30358.CDS.214 or g.30358.CDS.653)

17. 6-phospho-beta-glucosidase, EC 3.2.1.86
   6-Phospho-beta-D-glucosyl-(1,4)-D-glucose + H2O => D-Glucose 6-phosphate + D-glucose  (cytosol)
   Genes: (g.30358.CDS.1209 or g.30358.CDS.1038 or g.30358.CDS.1023 or g.30358.CDS.1066 or g.30358.CDS.2326 or g.30358.CDS.529 or g.30358.CDS.1772) or (g.30358.CDS.1209 or g.30358.CDS.1038 or g.30358.CDS.1023 or g.30358.CDS.1066 or g.30358.CDS.529 or g.30358.CDS.2326 or g.30358.CDS.1772)

18. aldose 1-epimerase (glucose), reversible, EC 5.1.3.3
   beta D-glucose <=> D-glucose  (cytosol)
   Genes: g.30358.CDS.456

19. Hexokinase (D-Glucose:ATP), EC 2.7.1.1, 2.7.1.2
   ATP + D-glucose => ADP + D-Glucose 6-phosphate + H+  (cytosol)
   Genes: 1158606.3.peg.634

20. Enolase, EC 4.2.1.11
   D-Glycerate 2-phosphate <=> H2O + Phosphoenolpyruvate  (cytosol)
   Genes: 1158606.4.360_3.peg or 1158606.4.85_3.peg

21. Pyruvate Kinase, EC 2.7.1.40
   ADP + H+ + Phosphoenolpyruvate => ATP + Pyruvate  (cytosol)
   Genes: 1158606.4.6_36.peg

22. L-Lactate Dehydrogenase, EC 1.1.1.27
   L-lactate + NAD+ <=> H+ + NADH + Pyruvate  (cytosol)
   Genes: (g.30358.CDS.950 or g.30358.CDS.1110) or (g.30358.CDS.1110 or g.30358.CDS.950)

23. fructose-1-phosphate kinase, EC 2.7.1.56
   ATP + D-Fructose 1-phosphate => ADP + D-Fructose 1,6-bisphosphate + H+  (cytosol)
   Genes: 1158606.3.peg.1187

24. glucose-1-phosphate adenylyltransferase, EC 2.7.7.27
   ATP + D-Glucose 1-phosphate + H+ => ADP alpha-D-glucoside(2-) + Diphosphate  (cytosol)
   Genes: g.30358.CDS.1476 and g.30358.CDS.1154

25. ATPD-glucose 6-phosphotransferase, EC 2.7.1.1
   ATP + beta D-glucose => ADP + beta-D-glucose 6-phosphate + H+  (cytosol)
   Genes: g.30358.CDS.1098

26. pyruvate dehydrogenase (dihydrolipoamide) reversible, EC 2.3.1.12
   S-Acetyldihydrolipoamide + CoA <=> Acetyl-CoA + dihydrolipoamide  (cytosol)
   Genes: g.30358.CDS.2424

27. pyruvate dehydrogenase (dihydrolipoamide dehydrogenase), EC 1.8.1.4
   dihydrolipoamide + NAD+ => H+ + lipoamide + NADH  (cytosol)
   Genes: g.30358.CDS.2363 or g.30358.CDS.2055

28. Phosphofructokinase, EC 2.7.1.11
   ATP + D-Tagatose 6-phosphate => ADP + H+ + D-Tagatose 1,6-biphosphate  (cytosol)
   Genes: (g.30358.CDS.1616 and g.30358.CDS.1616) or g.30358.CDS.660 or g.30358.CDS.1773 or g.30358.CDS.1059

29. Phosphoglycerate Mutase, EC 5.4.2.1, 5.4.2.11, 5.4.2.12
   D-Glycerate 2-phosphate <=> 3-Phospho-D-glycerate  (cytosol)
   Genes: 1158606.4.1896_33.peg or 1158606.4.874_33.peg